Regulon: OGLUM01G09910 targets
Species: Oryza glumaepatula
Database: PlantRegMap
Method: promoter scan with the factor's binding motif, no further support

Genes with the motif in their promoter (395):
OGLUM08G24640, OGLUM05G10870, OGLUM09G10760, OGLUM07G19260, OGLUM05G06830, EPlOGLuG00000000895, EPlOGLuG00000000069, OGLUM04G25210, OGLUM02G00420, OGLUM03G22830, OGLUM03G34630, OGLUM05G24650, OGLUM12G03560, OGLUM06G13190, OGLUM11G14330, OGLUM09G11410, OGLUM09G02490, OGLUM03G11490, OGLUM03G04240, OGLUM05G24630, OGLUM07G16530, OGLUM03G29310, OGLUM01G19880, OGLUM03G25230, OGLUM03G02690,
OGLUM06G17910, OGLUM08G01200, OGLUM09G01320, OGLUM03G01090, OGLUM02G26640, OGLUM01G23200, OGLUM07G06840, OGLUM11G02780, OGLUM10G05990, OGLUM03G17200, OGLUM06G10300, OGLUM09G00130, EPlOGLuG00000001249, OGLUM01G13540, OGLUM12G04220, OGLUM09G09090, OGLUM05G09940, OGLUM01G22140, OGLUM10G19670, OGLUM06G16180, OGLUM08G13080, OGLUM07G12230, OGLUM03G34620, OGLUM05G20830, OGLUM02G16880,
OGLUM06G18920, OGLUM01G11030, OGLUM06G00780, OGLUM08G08920, EPlOGLuG00000000431, OGLUM02G29680, OGLUM04G19190, OGLUM01G07160, OGLUM06G00700, OGLUM02G18230, OGLUM08G19210, OGLUM02G13800, OGLUM05G08180, OGLUM12G13370, OGLUM04G03000, EPlOGLuG00000003524, OGLUM04G23130, OGLUM02G24840, EPlOGLuG00000003244, OGLUM01G41740, OGLUM06G12710, EPlOGLuG00000003146, OGLUM09G07970, OGLUM03G33430, OGLUM11G10240,
OGLUM06G00720, OGLUM02G18050, OGLUM08G00920, OGLUM11G15050, OGLUM11G02770, OGLUM02G36730, OGLUM03G40410, OGLUM01G49030, OGLUM11G13810, OGLUM12G01870, OGLUM09G15910, OGLUM02G13100, OGLUM01G00080, OGLUM02G13730, OGLUM06G09930, OGLUM06G20660, OGLUM06G04060, OGLUM07G16810, OGLUM09G04250, EPlOGLuG00000001245, OGLUM03G05910, OGLUM06G01960, OGLUM03G35940, OGLUM10G14750, OGLUM03G35790,
OGLUM02G06850, EPlOGLuG00000002834, OGLUM11G17610, OGLUM05G09380, OGLUM04G17150, EPlOGLuG00000002238, OGLUM10G16950, OGLUM08G15260, OGLUM08G19800, EPlOGLuG00000003095, OGLUM09G02650, OGLUM09G17680, OGLUM04G07580, EPlOGLuG00000002570, EPlOGLuG00000002769, OGLUM12G12740, OGLUM05G03200, EPlOGLuG00000001751, OGLUM10G12790, OGLUM08G03630, OGLUM06G27150, OGLUM09G12740, OGLUM06G01790, OGLUM11G05210, OGLUM05G14130,
OGLUM07G09650, OGLUM05G04290, OGLUM11G20870, OGLUM07G11320, OGLUM12G15070, EPlOGLuG00000002428, EPlOGLuG00000000983, OGLUM07G24520, OGLUM11G13080, OGLUM01G09390, OGLUM05G19580, OGLUM05G20460, OGLUM05G27310, OGLUM12G21220, OGLUM03G09090, OGLUM02G06780, OGLUM02G23500, EPlOGLuG00000000768, OGLUM04G09650, OGLUM11G03260, OGLUM12G06250, OGLUM03G22280, OGLUM01G41600, OGLUM05G16160, OGLUM08G09320,
OGLUM06G17360, OGLUM04G04800, OGLUM08G11230, OGLUM06G10820, OGLUM01G46260, OGLUM08G12860, OGLUM02G26340, OGLUM07G03840, OGLUM04G01000, OGLUM11G03300, OGLUM06G25850, OGLUM01G20580, OGLUM05G02410, OGLUM06G14560, OGLUM06G25610, OGLUM01G22120, OGLUM04G29560, OGLUM01G36670, OGLUM01G04210, OGLUM08G15290, OGLUM11G01310, OGLUM10G01680, OGLUM10G13050, OGLUM03G33380, OGLUM11G04130,
OGLUM12G14280, OGLUM01G44840, OGLUM06G27190, EPlOGLuG00000002481, OGLUM08G05200, OGLUM04G27870, OGLUM07G17850, OGLUM08G02260, OGLUM01G45200, EPlOGLuG00000002813, OGLUM04G19050, OGLUM03G34430, OGLUM01G37470, OGLUM03G38570, OGLUM02G23960, OGLUM04G25370, OGLUM01G10290, OGLUM09G19230, OGLUM01G17030, OGLUM01G47890, OGLUM02G12570, OGLUM07G23120, EPlOGLuG00000003340, EPlOGLuG00000000973, OGLUM11G15350,
OGLUM04G24700, OGLUM07G12500, OGLUM07G25510, OGLUM05G14940, OGLUM01G42820, OGLUM04G18430, OGLUM08G17430, OGLUM07G13900, EPlOGLuG00000000910, OGLUM01G41020, OGLUM07G00210, OGLUM01G34670, OGLUM06G15510, EPlOGLuG00000002805, OGLUM04G28640, OGLUM07G23510, OGLUM05G15630, OGLUM06G28890, OGLUM03G06750, EPlOGLuG00000003181, OGLUM05G11220, OGLUM10G02450, OGLUM04G23650, OGLUM01G22730, OGLUM06G09570,
OGLUM07G17950, OGLUM10G08390, OGLUM12G18970, OGLUM01G17870, OGLUM08G01490, OGLUM05G21690, OGLUM07G24820, OGLUM02G26770, OGLUM11G21270, EPlOGLuG00000000763, OGLUM01G00070, OGLUM12G06670, EPlOGLuG00000000549, OGLUM02G23490, OGLUM06G16480, OGLUM01G48760, OGLUM05G24940, OGLUM09G02890, OGLUM11G17020, OGLUM08G15920, EPlOGLuG00000001900, OGLUM03G19470, OGLUM03G01060, OGLUM06G00800, OGLUM08G14070,
OGLUM06G05600, OGLUM01G41420, OGLUM04G05200, OGLUM05G01610, OGLUM03G30240, OGLUM08G15360, OGLUM04G06340, OGLUM01G45450, EPlOGLuG00000001083, OGLUM01G32910, OGLUM12G09100, OGLUM10G11620, OGLUM01G11260, EPlOGLuG00000001250, OGLUM02G28720, OGLUM05G22420, OGLUM08G22580, OGLUM02G32070, OGLUM05G09760, OGLUM03G13110, OGLUM03G36600, OGLUM04G25310, OGLUM02G35430, OGLUM03G19080, EPlOGLuG00000000078,
OGLUM01G44510, OGLUM04G06840, OGLUM02G03240, OGLUM06G17610, OGLUM09G09740, OGLUM02G23510, OGLUM02G25090, OGLUM07G03340, OGLUM01G04460, EPlOGLuG00000000565, OGLUM02G35440, OGLUM10G09970, OGLUM11G07110, OGLUM03G34650, OGLUM06G28480, OGLUM01G33000, OGLUM11G14630, OGLUM02G05640, OGLUM11G14610, OGLUM01G16290, OGLUM06G18760, OGLUM09G10690, EPlOGLuG00000001834, OGLUM06G19810, OGLUM05G21780,
OGLUM01G17830, OGLUM08G22880, OGLUM01G25670, OGLUM05G28840, EPlOGLuG00000001792, OGLUM05G02970, OGLUM04G05790, OGLUM06G26290, OGLUM03G15000, OGLUM02G20190, OGLUM10G13060, OGLUM05G05400, OGLUM12G03910, EPlOGLuG00000000076, OGLUM06G23220, OGLUM05G07060, OGLUM04G19310, OGLUM04G13440, OGLUM11G18390, OGLUM05G20750, OGLUM07G19040, EPlOGLuG00000002499, OGLUM02G32840, EPlOGLuG00000001523, OGLUM08G08690,
OGLUM02G23970, OGLUM08G22870, OGLUM12G18520, OGLUM03G31510, OGLUM05G27650, OGLUM04G23640, OGLUM02G16090, OGLUM04G15620, OGLUM08G24490, OGLUM05G05890, OGLUM02G24020, OGLUM08G20950, OGLUM04G24200, EPlOGLuG00000001530, OGLUM02G22970, OGLUM03G12520, OGLUM07G03080, OGLUM02G21630, OGLUM05G24930, OGLUM05G29200, OGLUM01G33310, OGLUM04G05580, OGLUM07G26030, OGLUM10G00680, OGLUM04G19670,
OGLUM08G14870, OGLUM05G01100, OGLUM09G18080, OGLUM02G13590, OGLUM09G09980, OGLUM01G13900, OGLUM07G24580, OGLUM02G00950, OGLUM04G05770, OGLUM12G02190, OGLUM02G12890, EPlOGLuG00000002413, OGLUM02G18090, OGLUM06G05810, OGLUM01G37460, OGLUM01G45810, OGLUM09G14960, OGLUM02G19840, OGLUM05G03910, OGLUM07G22090, OGLUM08G04240, OGLUM05G14870, OGLUM09G14700, OGLUM07G23690, OGLUM02G08350,
OGLUM10G11020, OGLUM09G15460, OGLUM08G23270, OGLUM12G10000, OGLUM02G31470, OGLUM12G18160, OGLUM01G08910, OGLUM05G02790, EPlOGLuG00000002450, OGLUM11G22240, OGLUM10G03290, OGLUM09G09940, OGLUM07G26760, OGLUM06G15200, OGLUM07G23660, OGLUM04G29290, OGLUM12G17920, OGLUM06G17180, OGLUM06G24520, OGLUM11G01260
